Lipoprotein biosynthesis (signal peptide cleavage) in Natranaerobius trueperi

Class: Protein modification. Proteins placed by automatic annotation (unreviewed entries).

Other members. Genes: lspA (CDO51_04585, A0A226BZ61)
